A KEGG organism pathway
Organism: Nordella sp. HKS 07 (Prokaryotes > Bacteria > Alphaproteobacteria > Nordella)
Projected from a reference pathway through KEGG orthologs, so not all of it need apply to this organism.

Reactions:
  L-Tyrosine => L-Tyrosyl-tRNA(Tyr). ATP + L-Tyrosine + tRNA(Tyr) <=> AMP + Diphosphate + L-Tyrosyl-tRNA(Tyr) (R02918, EC 6.1.1.1). Catalysed by tyrosyl-tRNA synthetase: G5V57_25275.
  L-Alanine => L-Alanyl-tRNA. ATP + L-Alanine + tRNA(Ala) <=> AMP + Diphosphate + L-Alanyl-tRNA (R03038, EC 6.1.1.7). Catalysed by alanyl-tRNA synthetase: alaS (G5V57_30950).
  L-Asparaginyl-tRNA(Asn) => L-Aspartyl-tRNA(Asn). L-Asparaginyl-tRNA(Asn) + L-Glutamate + Orthophosphate + ADP <=> L-Aspartyl-tRNA(Asn) + L-Glutamine + ATP + H2O (R04212, EC 6.3.5.6). Catalysed by aspartyl-tRNA(Asn)/glutamyl-tRNA(Gln) amidotransferase subunit A: G5V57_00620, G5V57_24660, gatA (G5V57_27380), G5V57_31000; aspartyl-tRNA(Asn)/glutamyl-tRNA(Gln) amidotransferase subunit B: gatB (G5V57_26640); aspartyl-tRNA(Asn)/glutamyl-tRNA(Gln) amidotransferase subunit C: gatC (G5V57_27375).
  L-Cysteine => L-Cysteinyl-tRNA(Cys). ATP + L-Cysteine + tRNA(Cys) <=> AMP + Diphosphate + L-Cysteinyl-tRNA(Cys) (R03650, EC 6.1.1.16). Catalysed by cysteinyl-tRNA synthetase: G5V57_21950.
  Glutaminyl-tRNA => L-Glutamyl-tRNA(Gln). Glutaminyl-tRNA + L-Glutamate + Orthophosphate + ADP <=> L-Glutamyl-tRNA(Gln) + L-Glutamine + ATP + H2O (R03905, EC 6.3.5.7). Catalysed by aspartyl-tRNA(Asn)/glutamyl-tRNA(Gln) amidotransferase subunit A: G5V57_00620, G5V57_24660, gatA, G5V57_31000; aspartyl-tRNA(Asn)/glutamyl-tRNA(Gln) amidotransferase subunit B: gatB; aspartyl-tRNA(Asn)/glutamyl-tRNA(Gln) amidotransferase subunit C: gatC.
  Glycine => Glycyl-tRNA(Gly). ATP + Glycine + tRNA(Gly) <=> AMP + Diphosphate + Glycyl-tRNA(Gly) (R03654, EC 6.1.1.14). Catalysed by glycyl-tRNA synthetase alpha chain: G5V57_16905; glycyl-tRNA synthetase beta chain: G5V57_16910.
  L-Histidine => L-Histidyl-tRNA(His). ATP + L-Histidine + tRNA(His) <=> AMP + Diphosphate + L-Histidyl-tRNA(His) (R03655, EC 6.1.1.21). Catalysed by histidyl-tRNA synthetase: G5V57_32925.
  L-Isoleucine => L-Isoleucyl-tRNA(Ile). ATP + L-Isoleucine + tRNA(Ile) <=> AMP + Diphosphate + L-Isoleucyl-tRNA(Ile) (R03656, EC 6.1.1.5). Catalysed by isoleucyl-tRNA synthetase: G5V57_21740.
  L-Leucine => L-Leucyl-tRNA. ATP + L-Leucine + tRNA(Leu) <=> AMP + Diphosphate + L-Leucyl-tRNA (R03657, EC 6.1.1.4). Catalysed by leucyl-tRNA synthetase: G5V57_10950.
  L-Lysine => L-Lysyl-tRNA. ATP + L-Lysine + tRNA(Lys) <=> AMP + Diphosphate + L-Lysyl-tRNA (R03658, EC 6.1.1.6). Catalysed by lysyl-tRNA synthetase, class I: G5V57_14835.
  L-Methionine => L-Methionyl-tRNA. ATP + L-Methionine + tRNA(Met) <=> AMP + Diphosphate + L-Methionyl-tRNA (R03659, EC 6.1.1.10). Catalysed by methionyl-tRNA synthetase: G5V57_28620.
  L-Methionyl-tRNA + 10-Formyltetrahydrofolate <=> Tetrahydrofolate + N-Formylmethionyl-tRNA (R03940, EC 2.1.2.9). Catalysed by methionyl-tRNA formyltransferase: G5V57_20740, G5V57_21375.
  L-Phenylalanine => L-Phenylalanyl-tRNA(Phe). ATP + L-Phenylalanine + tRNA(Phe) <=> AMP + Diphosphate + L-Phenylalanyl-tRNA(Phe) (R03660, EC 6.1.1.20). Catalysed by phenylalanyl-tRNA synthetase alpha chain: pheS (G5V57_13360); phenylalanyl-tRNA synthetase beta chain: G5V57_13355.
  L-Proline => L-Prolyl-tRNA(Pro). ATP + L-Proline + tRNA(Pro) <=> AMP + Diphosphate + L-Prolyl-tRNA(Pro) (R03661, EC 6.1.1.15). Catalysed by prolyl-tRNA synthetase: G5V57_27810.
  L-Serine => L-Seryl-tRNA(Ser). ATP + L-Serine + tRNA(Ser) <=> AMP + Diphosphate + L-Seryl-tRNA(Ser) (R03662, EC 6.1.1.11). Catalysed by seryl-tRNA synthetase: serS (G5V57_28065).
  L-Threonine => L-Threonyl-tRNA(Thr). ATP + L-Threonine + tRNA(Thr) <=> AMP + Diphosphate + L-Threonyl-tRNA(Thr) (R03663, EC 6.1.1.3). Catalysed by threonyl-tRNA synthetase: thrS (G5V57_30085).
  L-Tryptophan => L-Tryptophanyl-tRNA(Trp). ATP + L-Tryptophan + tRNA(Trp) <=> AMP + Diphosphate + L-Tryptophanyl-tRNA(Trp) (R03664, EC 6.1.1.2). Catalysed by tryptophanyl-tRNA synthetase: trpS (G5V57_14110).
  L-Valine => L-Valyl-tRNA(Val). ATP + L-Valine + tRNA(Val) <=> AMP + Diphosphate + L-Valyl-tRNA(Val) (R03665, EC 6.1.1.9). Catalysed by valyl-tRNA synthetase: G5V57_29770.
  L-Aspartate => L-Aspartyl-tRNA(Asp). tRNA(Asp) + L-Aspartate + ATP <=> L-Aspartyl-tRNA(Asp) + Diphosphate + AMP (R05577, EC 6.1.1.12). Catalysed by aspartyl-tRNA synthetase: aspS (G5V57_25145).
  L-Glutamate => L-Glutamyl-tRNA(Glu). tRNA(Glu) + L-Glutamate + ATP <=> L-Glutamyl-tRNA(Glu) + Diphosphate + AMP (R05578, EC 6.1.1.17). Catalysed by glutamyl-tRNA synthetase: G5V57_21575, G5V57_27960.
  L-Serine => L-Seryl-tRNA(Sec). ATP + L-Serine + tRNA(Sec) <=> AMP + Diphosphate + L-Seryl-tRNA(Sec) (R08218, EC 6.1.1.11). Catalysed by seryl-tRNA synthetase: serS.
  L-Seryl-tRNA(Sec) => L-Selenocysteinyl-tRNA(Sec). L-Seryl-tRNA(Sec) + Selenophosphoric acid <=> L-Selenocysteinyl-tRNA(Sec) + Orthophosphate (R08219, EC 2.9.1.1). Catalysed by L-seryl-tRNA(Ser) seleniumtransferase: G5V57_20880.

Other genes on the map:
  G5V57_29610: tRNA-Trp [K14235]
  G5V57_20895: tRNA-Sec [K14238]

This pathway is Aminoacyl-tRNA biosynthesis - Nordella sp. HKS 07.
KEGG pathway noh00970
Class: Genetic Information Processing > Translation
